A KEGG organism pathway
Organism: Neisseria chenwenguii (Prokaryotes > Bacteria > Betaproteobacteria > Neisseria)
The steps and any description are KEGG's general ones. This genome's genes are matched to them by orthology.

[Interactions and regulation (reference wiring, genes placed by orthology)]
- BG910_04800 [fhaB] is linked to Glycolipid (relation type not given).

[Genes]
- BG910_01870: protein CsuD [K07347]
- BG910_05510: type I secretion protein TolC [K12340]
- BG910_04800: hemagglutinin [K15125]

Name of this pathway: Pertussis - Neisseria chenwenguii
KEGG pathway nei05133
Class: Human Diseases > Infectious disease: bacterial
